AMP biosynthesis via salvage pathway in Marinomonas polaris DSM 16579

Class: Purine metabolism. Proteins placed by automatic annotation (unreviewed entries).

Sub-pathway: AMP from ADP
Step 1 of 1: adenylate kinase (EC 2.7.4.3). Genes: adk (SAMN02745753_02067, A0A1M5C2R3)
  AMP + ATP = 2 ADP [RHEA:12973]

Sub-pathway: AMP from adenine
Step 1 of 1: adenine phosphoribosyltransferase (EC 2.4.2.7). Genes: apt (SAMN02745753_01430, A0A1M4ZL17)
  AMP + diphosphate = 5-phospho-alpha-D-ribose 1-diphosphate + adenine [RHEA:16609]
